MapMan bin: Cellular respiration > oxidative phosphorylation > cytochrome c oxidase complex > accessory assembly components
Species: Lolium perenne
Database: MapMan bin assignment (PLAZA 5.0)
Identifier: 2.4.5.2
Parent bin: Cellular respiration > oxidative phosphorylation > cytochrome c oxidase complex
Child terms with annotated genes: Cellular respiration > oxidative phosphorylation > cytochrome c oxidase complex > accessory assembly components > component COX11 (1); Cellular respiration > oxidative phosphorylation > cytochrome c oxidase complex > accessory assembly components > component COX15 (1); Cellular respiration > oxidative phosphorylation > cytochrome c oxidase complex > accessory assembly components > component COX16 (1); Cellular respiration > oxidative phosphorylation > cytochrome c oxidase complex > accessory assembly components > component COX17 (2); Cellular respiration > oxidative phosphorylation > cytochrome c oxidase complex > accessory assembly components > membrane insertase component COX18/Oxa1 (4); Cellular respiration > oxidative phosphorylation > cytochrome c oxidase complex > accessory assembly components > component COX19 (1); Cellular respiration > oxidative phosphorylation > cytochrome c oxidase complex > accessory assembly components > component SURF1 (1); Cellular respiration > oxidative phosphorylation > cytochrome c oxidase complex > accessory assembly components > metallochaperone component HCC/SCO1 (1)

Cellular respiration > oxidative phosphorylation > cytochrome c oxidase complex > accessory assembly components > component COX11 (1):
V3.Lp_chr4_0G6760

Cellular respiration > oxidative phosphorylation > cytochrome c oxidase complex > accessory assembly components > component COX15 (1):
- V3.Lp_chr7_0.1G3430

Cellular respiration > oxidative phosphorylation > cytochrome c oxidase complex > accessory assembly components > component COX16 (1):
- V3.Lp_chr4_0G19626

Cellular respiration > oxidative phosphorylation > cytochrome c oxidase complex > accessory assembly components > component COX17 (2):
V3.Lp_chr6_0G18402, V3.Lp_chr5_0G13042

Cellular respiration > oxidative phosphorylation > cytochrome c oxidase complex > accessory assembly components > membrane insertase component COX18/Oxa1 (4):
- V3.Lp_chr1_0G10004
- V3.Lp_chr1_0G10076
- V3.Lp_chr1_0G10070
- V3.Lp_chr4_0G29110

Cellular respiration > oxidative phosphorylation > cytochrome c oxidase complex > accessory assembly components > component COX19 (1):
V3.Lp_chr1_0G17988

Cellular respiration > oxidative phosphorylation > cytochrome c oxidase complex > accessory assembly components > component SURF1 (1):
V3.Lp_chr4_0G24378

Cellular respiration > oxidative phosphorylation > cytochrome c oxidase complex > accessory assembly components > metallochaperone component HCC/SCO1 (1):
- V3.Lp_chr7_0.1G10912
